One subsystem of Gut microbiome atlas model msp_0867, a genome-scale metabolic model of unclassified Clostridiales 5 (metagenomic species pangenome msp_0867): 11 reactions.
The model file names no subsystems; reactions are grouped by the subsystem or pathway that their identifiers have in BiGG, VMH, KEGG or MetaCyc, so a group may be only a fragment of its pathway.

reaction | equation | compartment | EC | gene rule | PMID
L-Tyrosine:2-oxoglutarate aminotransferase | 2-Oxoglutarate + L-Tyrosine <-> L-Glutamate + p-hydroxyphenylpyruvate | cytosol | 2.6.1.1, 2.6.1.1, 2.6.1.9, 2.6.1.5, 2.6.1.57, 2.6.1.9 | - | -
Chorismate hydroxymutase | Chorismate <-> Isochorismate | cytosol | 5.4.4.2, 5.4.99.6 | - | -
2-succinyl-5-enolpyruvyl-6-hydroxy-3-cyclohexene-1-carboxylate | 2-Oxoglutarate + H+ + Isochorismate -> CO2 + 2-Succinyl-5-enolpyruvyl-6-hydroxy-3-cyclohexene-1-carboxylate | cytosol | 2.2.1.9 | - | -
2-succinyl-6-hydroxy-2,4-cyclohexadiene-1-carboxylate synthase | 2-Succinyl-5-enolpyruvyl-6-hydroxy-3-cyclohexene-1-carboxylate -> Pyruvate + SHCHC | cytosol | 4.2.99.20 | - | -
O-succinylbenzoate-CoA synthase | SHCHC -> H2O + Succinylbenzoate | cytosol | 4.2.1.-, 4.2.1.113 | - | -
2-octaprenyl-6-hydroxyphenol methylase | S-Adenosyl-L-methionine + 2-Octaprenyl-6-hydroxyphenol -> S-Adenosyl-homocysteine + H+ + 2-Octaprenyl-6-methoxyphenol | cytosol | 2.1.1.64 | - | -
3-demethylubiquinone-9 3-o-methyltransferase | S-Adenosyl-L-methionine + 2-Octaprenyl-3-methyl-5-hydroxy-6-methoxy-1,4-benzoquinone <-> S-Adenosyl-homocysteine + Ubiquinone-8 | cytosol | 2.1.1.64 | - | -
S-adenosyl-L-methionine:3-polyprenylcatechol 1-O-methyltransferase | S-Adenosyl-L-methionine + 3-Polyprenylcatechol <-> S-Adenosyl-homocysteine + 2-Polyprenyl-6-methoxyphenol | cytosol | 2.1.1.- | - | -
rxn03397 | S-Adenosyl-L-methionine + 2-Octaprenyl-6-methoxy-1,4-benzoquinone -> S-Adenosyl-homocysteine + H+ + 2-Octaprenyl-3-methyl-6-methoxy-1,4-benzoquinone | cytosol | 2.1.1.- | - | -
rxn04674 | S-Adenosyl-L-methionine + Demethylphylloquinone -> S-Adenosyl-homocysteine + H+ + Vitamin K1 | cytosol | 2.1.1.- | - | -
s-adenosylmethione:2-demethylmenaquinol methyltransferase | S-Adenosyl-L-methionine + H+ + 2dmmq7 -> S-Adenosyl-homocysteine + mql7 | cytosol | 2.1.1.- | - | -

Subsystem: Ubiquinone and other terpenoid-quinone biosynthesis